One subsystem of 2666100.4 (emmamglass/ProbioticsAndWomensHealth), a genome-scale metabolic model of Neisseria brasiliensis: 22 reactions and 21 genes.
The model file names no subsystems; reactions are grouped by the subsystem or pathway that their identifiers have in BiGG, VMH, KEGG or MetaCyc, so a group may be only a fragment of its pathway.
The model names genes by KEGG entries, such as csa:Csal_1849. These are probably homologs, not this organism's own genes.

- 4-Hydroxybenzoyl-CoA + H2O -> CoA + H+ + 4-Hydroxybenzoate in the cytosol. 4-Hydroxybenzoyl-CoA hydrolase (EC 3.1.2.23), encoded by csa:Csal_1849.
- 4-Hydroxybenzoate + Farnesylfarnesylgeraniol -> 3-Octaprenyl-4-hydroxybenzoate + PPi + H+ in the cytosol. All-Trans-Octaprenyl-Diphosphate:4-Hydroxybenzoate 3-Octaprenyltransferase (EC 2.5.1.-, 2.5.1.39), encoded by nbl:GJV52_00045.
- Polyprenyl diphosphate + 4-Hydroxybenzoate <-> 4-Hydroxy-3-polyprenylbenzoate + PPi + H+ in the cytosol. Polyisopentenylpyrolinate:4-hydroxybenzoate nonaprenyltransferase (EC 2.5.1.-, 2.5.1.39), encoded by nbl:GJV52_00045.
- 2-Polyprenylphenol + CO2 <-> H+ + 4-Hydroxy-3-polyprenylbenzoate in the cytosol. 4-hydroxy-3-polyprenylbenzoate carboxy-lyase (EC 4.1.1.-), encoded by nbl:GJV52_04440 or nbl:GJV52_02035.
- Chorismate -> Pyruvate + 4-Hydroxybenzoate in the cytosol. chorismate pyruvate-lyase (4-hydroxybenzoate-forming) (EC 4.1.3.40), encoded by nbl:GJV52_02845.
- L-Tyrosine + 2-Oxoglutarate <-> p-hydroxyphenylpyruvate + L-Glutamate in the cytosol. Tyrosine Transaminase (EC 2.6.1.1, 2.6.1.5, 2.6.1.57), encoded by nbl:GJV52_01770 or nbl:GJV52_01845 or nbl:GJV52_08845.
- O2 + p-hydroxyphenylpyruvate -> Homogentisate + CO2 in the cytosol. 4-Hydroxyphenylpyruvate-Dioxygenase-Rxn.E (EC 1.13.11.27), encoded by nbl:GJV52_09170.
- 2-Octaprenyl-3-methyl-5-hydroxy-6-methoxy-1,4-benzoquinone + S-Adenosyl-L-methionine <-> Ubiquinone-8 + S-Adenosyl-homocysteine + 3 H+ in the cytosol. R05614 (EC 2.1.1.64), encoded by nbl:GJV52_04460 or ccn:H924_05950.
- 2-Octaprenyl-6-hydroxyphenol + S-Adenosyl-L-methionine <-> 2-Octaprenyl-6-methoxyphenol + S-Adenosyl-homocysteine + H+ in the cytosol. S-Adenosyl-L-Methionine:3-(All-Trans-Octaprenyl)Benzene-1,2-Diol 2-O-Methyltransferase (EC 2.1.1.222), encoded by nbl:GJV52_04460 or ccn:H924_05950.
- 3-Polyprenylcatechol + S-Adenosyl-L-methionine <-> 2-Polyprenyl-6-methoxyphenol + S-Adenosyl-homocysteine + H+ in the cytosol. S-Adenosyl-L-Methionine:3-Polyprenylcatechol 1-O-Methyltransferase; (EC 2.1.1.-, 2.1.1.222), encoded by nbl:GJV52_04460 or ccn:H924_05950.
- 2-Polyprenyl-3-methyl-5-hydroxy-6-methoxy-1,4-benzoquinone + S-Adenosyl-L-methionine <-> S-Adenosyl-homocysteine + Q in the cytosol. R08781 (EC 2.1.1.114, 2.1.1.64), encoded by nbl:GJV52_04460 or ccn:H924_05950.
- 2-Polyprenyl-6-methoxy-1,4-benzoquinone + S-Adenosyl-L-methionine <-> 2-Polyprenyl-3-methyl-6-methoxy-1,4-benzoquinone + S-Adenosyl-homocysteine + H+ in the cytosol. R08774 (EC 2.1.1.201), encoded by nbl:GJV52_12195 or scw:TU94_03795.
- S-Adenosyl-L-methionine + 2dmmq7 <-> mql7 + S-Adenosyl-homocysteine + H+ in the cytosol. S-Adenosyl-L-Methione:Demethylmenaquinone Methyltransferase (EC 2.1.1.163), encoded by nbl:GJV52_12195 or scw:TU94_03795.
- Demethylmenaquinol + S-Adenosyl-L-methionine <-> Menaquinol + S-Adenosyl-homocysteine + H+ in the cytosol. S-adenosyl-L-methione:demethylmenaquinol methyltransferase (EC 2.1.1.163), encoded by nbl:GJV52_12195 or scw:TU94_03795.
- NADH + H+ + mql7 <-> NAD + Menaquinol in the cytosol. Nadh:Menaquinone Oxidoreductase (EC 1.6.5.2), encoded by esj:SJ05684_b55300 or nbl:GJV52_08035 or dat:HRM2_16600.
- 2-Octaprenyl-6-methoxy-1,4-benzoquinone + S-Adenosyl-L-methionine -> 2-Octaprenyl-3-methyl-6-methoxy-1,4-benzoquinone + S-Adenosyl-homocysteine + H+ in the cytosol. rxn03397_c (EC 2.1.1.201), encoded by nbl:GJV52_12195 or scw:TU94_03795.
- 2-Octaprenylphenol + NADPH + O2 + H+ -> 2-Octaprenyl-6-hydroxyphenol + H2O + NADP in the cytosol. rxn03394 (EC 1.14.13.-), encoded by nbl:GJV52_12025 or nbl:GJV52_07705.
- NADPH + O2 + H+ + 2-Polyprenylphenol <-> H2O + NADP + 3-Polyprenylcatechol in the cytosol. 2-polyprenylphenol,NADPH:oxygen oxidoreductase (6-hydroxylating), encoded by nbl:GJV52_12025 or nbl:GJV52_07705.
- Chorismate <-> Isochorismate in the cytosol. Menf (EC 5.4.4.2, 5.4.99.6), encoded by obt:OPIT5_19020.
- 1,4-Dihydroxy-2-naphthoyl-CoA + H2O -> CoA + H+ + 1-4-Dihydroxy-2-naphthoate in the cytosol. 1,4-dihydroxy-2-naphthoyl-CoA hydrolase (EC 3.1.2.28), encoded by slac:SKTS_11380.
- 1-4-Dihydroxy-2-naphthoate + Phytyl diphosphate -> Demethylphylloquinone + CO2 + PPi + 2 H+ in the cytosol. rxn04673 (EC 2.5.1.-), encoded by nbl:GJV52_04735.
- S-Adenosyl-L-methionine + Demethylphylloquinone -> Vitamin K1 + S-Adenosyl-homocysteine + H+ in the cytosol. rxn04674 (EC 2.1.1.163), encoded by nbl:GJV52_12195 or scw:TU94_03795.

Subsystem: Ubiquinone and other terpenoid-quinone biosynthesis